Organism: Zoysia japonica ssp. nagirizaki
Source: MapMan bin assignment (PLAZA 5.0)

Genes assigned to this bin (2):
- Zjn_sc00015.1.g01530.1.am.mkhc
- Zjn_sc00091.1.g01370.1.am.mk

MapMan bin: Protein homeostasis > proteolysis > serine-type peptidase activities > chloroplast Clp-type protease complex > adaptor component ClpS
Identifier: 19.4.2.9.6
Parent bin: Protein homeostasis > proteolysis > serine-type peptidase activities > chloroplast Clp-type protease complex
